Molybdopterin biosynthesis in Blautia liquoris

Class: Cofactor biosynthesis. Proteins placed by automatic annotation (unreviewed entries).

Member: molybdopterin molybdotransferase (EC 2.10.1.1). Genes: INP51_14825 (A0A7M2RGN8), INP51_05690 (A0A7M2RLL8), INP51_06130 (A0A7M2RMF5)
  adenylyl-molybdopterin + molybdate = Mo-molybdopterin + AMP + H(+) [RHEA:35047]
Member: GTP 3',8-cyclase (EC 4.1.99.22). Genes: moaA (INP51_08375, A0A7M2RCM8)
  GTP + AH2 + S-adenosyl-L-methionine = (8S)-3',8-cyclo-7,8-dihydroguanosine 5'-triphosphate + 5'-deoxyadenosine + L-methionine + A + H(+) [RHEA:49576]
Member: cyclic pyranopterin monophosphate synthase (EC 4.6.1.17). Genes: moaC (INP51_05695, A0A7M2RJY0)
  (8S)-3',8-cyclo-7,8-dihydroguanosine 5'-triphosphate = cyclic pyranopterin phosphate + diphosphate [RHEA:49580]
